Galactose metabolism in Nitrosomonas supralitoralis

Class: Carbohydrate metabolism. Proteins placed by automatic annotation (unreviewed entries).

Member: UDP-glucose 4-epimerase (EC 5.1.3.2). Genes: galE (C7H79_02855, A0A2P7NYP0)
  UDP-alpha-D-glucose = UDP-alpha-D-galactose [RHEA:22168]
